Nucleotide Salvage Pathway in Labilibacter aurantiacus HQYD1
Subsystem of EMBL GEMs Labilibacter aurantiacus HQYD1, a genome-scale metabolic model of Labilibacter aurantiacus HQYD1. It holds 95 reactions and 48 genes.
The model file names no subsystems; reactions are grouped by the subsystem or pathway that their identifiers have in BiGG, VMH, KEGG or MetaCyc, so a group may be only a fragment of its pathway.

- AMP + ATP <=> 2 ADP in the cytosol. Adenylate kinase (EC 2.7.4.3), encoded by WP_075603219.1.
- AMP + GTP <=> ADP + GDP in the cytosol. Adentylate kinase (GTP) (EC 2.7.4.4), encoded by WP_068472382.1 or WP_075603219.1.
- ATP => CAMP + Diphosphate in the cytosol. Adenylate cyclase (EC 4.6.1.1), encoded by WP_083634510.1.
- CAMP + H2O => AMP + H+ in the cytosol. 3',5'-cyclic-nucleotide phosphodiesterase (EC 3.1.4.53), encoded by WP_075603328.1.
- AMP + H2O => Adenine + Alpha-D-Ribose 5-phosphate in the cytosol. AMP nucleosidase (EC 3.2.2.4), encoded by WP_075602318.1.
- Adenine + H+ + H2O => Hypoxanthine + Ammonium in the cytosol. Adenine deaminase (EC 3.5.4.2), encoded by WP_075603846.1.
- H2O + Hypoxanthine + NAD+ => H+ + NADH + Xanthine in the cytosol. Hypoxanthine dehydrogenase (EC 1.17.1.4), encoded by WP_068475095.1 or WP_068475098.1.
- Phosphate + Xanthosine <=> Alpha-D-Ribose 1-phosphate + Xanthine in the cytosol. Purine-nucleoside phosphorylase (Xanthosine) (EC 2.4.2.1), encoded by WP_068472233.1.
- Adenosine + Phosphate <=> Adenine + Alpha-D-Ribose 1-phosphate in the cytosol. Purine-nucleoside phosphorylase (Adenosine) (EC 2.4.2.1), encoded by WP_068472233.1.
- Deoxyadenosine + Phosphate <=> 2-Deoxy-D-ribose 1-phosphate + Adenine in the cytosol. Purine-nucleoside phosphorylase (Deoxyadenosine) (EC 2.4.2.1), encoded by WP_068472233.1.
- Deoxyuridine + Phosphate <=> 2-Deoxy-D-ribose 1-phosphate + Uracil in the cytosol. Deoxyuridine phosphorylase (EC 2.4.2.4), encoded by WP_068472233.1.
- Deoxyguanosine + Phosphate <=> 2-Deoxy-D-ribose 1-phosphate + Guanine in the cytosol. Purine-nucleoside phosphorylase (Deoxyguanosine) (EC 2.4.2.4), encoded by WP_068472233.1.
- Deoxyinosine + Phosphate <=> 2-Deoxy-D-ribose 1-phosphate + Hypoxanthine in the cytosol. Purine-nucleoside phosphorylase (Deoxyinosine) (EC 2.4.2.4), encoded by WP_068472233.1.
- Hypoxanthine + 5-Phospho-alpha-D-ribose 1-diphosphate => IMP + Diphosphate in the cytosol. Hypoxanthine phosphoribosyltransferase (Hypoxanthine) (EC 2.4.2.8), encoded by WP_075603218.1.
- H2O + IMP => Inosine + Phosphate in the cytosol. 5'-nucleotidase (IMP) (EC 3.1.3.5), encoded by WP_075601655.1 or WP_075602866.1.
- Inosine + Phosphate <=> Hypoxanthine + Alpha-D-Ribose 1-phosphate in the cytosol. Purine-nucleoside phosphorylase (Inosine) (EC 2.4.2.15), encoded by WP_068472233.1.
- Guanosine + Phosphate <=> Guanine + Alpha-D-Ribose 1-phosphate in the cytosol. Purine-nucleoside phosphorylase (Guanosine) (EC 2.4.2.15), encoded by WP_068472233.1.
- Guanine + 5-Phospho-alpha-D-ribose 1-diphosphate => GMP + Diphosphate in the cytosol. Guanine phosphoribosyltransferase (EC 2.4.2.8), encoded by WP_075603218.1.
- ATP + GMP <=> ADP + GDP in the cytosol. Guanylate kinase (GMP:ATP) (EC 2.7.4.8), encoded by WP_068472382.1.
- GMP + H2O => Guanosine + Phosphate in the cytosol. 5'-nucleotidase (GMP) (EC 3.1.3.5), encoded by WP_075601655.1 or WP_075602866.1 or WP_075602867.1.
- Phosphate + Uridine <=> Alpha-D-Ribose 1-phosphate + Uracil in the cytosol. Pyrimidine-nucleoside phosphorylase (uracil) (EC 2.4.2.3), encoded by WP_075601731.1.
- 5-Phospho-alpha-D-ribose 1-diphosphate + Uracil => Diphosphate + UMP in the cytosol. Uracil phosphoribosyltransferase (EC 2.4.2.9), encoded by WP_068472239.1.
- H2O + UMP => Phosphate + Uridine in the cytosol. 5'-nucleotidase (UMP) (EC 3.1.3.5), encoded by WP_068472775.1 or WP_075601655.1 or WP_075602866.1 or WP_075602867.1.
- ATP + Uridine => ADP + H+ + UMP in the cytosol. Uridine kinase  ATPUridine (EC 2.7.1.48), encoded by WP_075601752.1 or WP_075603514.1.
- ATP + UMP <=> ADP + UDP in the cytosol. UMP kinase (EC 2.7.4.4), encoded by WP_068472095.1 or WP_075603409.1.
- GTP + Uridine => GDP + H+ + UMP in the cytosol. Uridine kinase (GTP:Uridine) (EC 2.7.1.48), encoded by WP_075601752.1 or WP_075603514.1.
- H2O + NAD+ + Xanthine => H+ + NADH + Urate in the cytosol. Xanthine dehydrogenase (EC 1.17.1.4), encoded by WP_068475095.1 or WP_068475098.1.
- 2 ATP + H+ => P1,P4-Bis(5'-adenosyl) tetraphosphate + Diphosphate in the cytosol. Ap4A synthetase (EC 2.7.7), encoded by WP_075603261.1.
- P1,P4-Bis(5'-adenosyl) tetraphosphate + H2O => 2 ADP + 2 H+ in the cytosol. Ap4A hydrolase (EC 3.6.1.41), no gene assigned.
- ATP + H+ + H2O => ITP + Ammonium in the cytosol. ATP amine hydrolysis (spontaneous) (EC 3.5.4.18), spontaneous (no gene).
- AMP + ITP <=> ADP + IDP in the cytosol. Adentylate kinase (ITP), encoded by WP_075603219.1.
- H2O + ITP => H+ + IDP + Phosphate in the cytosol. Nucleoside-triphosphatase (ITP) (EC 3.6.1.5), encoded by WP_068474071.1.
- H2O + ITP => H+ + IMP + Diphosphate in the cytosol. Nucleoside triphosphate pyrophosphorylase (itp) (EC 3.6.1.8), encoded by WP_068472360.1 or WP_068474784.1.
- Cytosine + H+ + H2O => Ammonium + Uracil in the cytosol. Cytosine deaminase (EC 3.5.4.1), encoded by WP_075602047.1.
- ATP + CMP <=> ADP + CDP in the cytosol. Cytidylate kinase (CMP) (EC 2.7.4.25), encoded by WP_075603409.1.
- ATP + CDP <=> ADP + CTP in the cytosol. Nucleoside-diphosphate kinase (ATP:CDP) (EC 2.7.4.6), encoded by WP_075603681.1.
- CTP + H2O => CDP + H+ + Phosphate in the cytosol. Nucleoside-triphosphatase (CTP) (EC 3.6.1.5), encoded by WP_068474071.1.
- CDP + Reduced thioredoxin => DCDP + H2O + Oxidized thioredoxin in the cytosol. Ribonucleoside-diphosphate reductase (CDP) (EC 1.17.4.1), encoded by WP_075603406.1 or WP_075603523.1 or (WP_075601970.1 and WP_075601971.1) or (WP_068471731.1 and WP_075601970.1 and WP_075601971.1) or (WP_075601970.1 and WP_075601971.1 and WP_075603406.1).
- ATP + DCMP <=> ADP + DCDP in the cytosol. Cytidylate kinase (dCMP) (EC 2.7.4.25), encoded by WP_075603409.1.
- ATP + DCDP <=> ADP + DCTP in the cytosol. Nucleoside-diphosphate kinase (ATP:dCDP) (EC 2.7.4.6), encoded by WP_075603681.1.
- DCTP + H+ + H2O => DUTP + Ammonium in the cytosol. DCTP deaminase (EC 3.5.4.13), encoded by WP_075602732.1.
- DUTP + H2O => DUMP + H+ + Diphosphate in the cytosol. DUTP diphosphatase (EC 3.6.1.23), encoded by WP_068472360.1 or WP_075603839.1.
- DUMP + H2O => Deoxyuridine + Phosphate in the cytosol. 5'-nucleotidase (dUMP) (EC 3.1.3.89), encoded by WP_068472775.1 or WP_075601655.1 or WP_075602867.1.
- ATP + Deoxyuridine => ADP + DUMP + H+ in the cytosol. Deoxyuridine kinase (ATP:Deoxyuridine) (EC 2.7.1.21), encoded by WP_068472782.1.
- DUMP + 5,10-Methylenetetrahydrofolate => 7,8-Dihydrofolate + DTMP in the cytosol. Thymidylate synthase (EC 2.1.1.45), encoded by WP_075602981.1 or WP_075603301.1.
- ATP + DTMP <=> ADP + DTDP in the cytosol. DTMP kinase (EC 2.7.4.9), no gene assigned.
- ATP + DTDP <=> ADP + DTTP in the cytosol. Nucleoside-diphosphate kinase (ATP:dTDP) (EC 2.7.4.6), encoded by WP_075603681.1.
- DTTP + H2O => DTMP + H+ + Diphosphate in the cytosol. Nucleoside triphosphate pyrophosphorylase (dttp) (EC 3.6.1.19), encoded by WP_068472360.1.
- DTMP + H2O => Phosphate + Thymidine in the cytosol. 5'-nucleotidase (dTMP) (EC 3.1.3.89), encoded by WP_068472775.1 or WP_075601655.1 or WP_075602867.1.
- ATP + Thymidine => ADP + DTMP + H+ in the cytosol. Thymidine kinase (ATP:thymidine) (EC 2.7.1.21), encoded by WP_068472782.1.
- ATP + DUMP <=> ADP + DUDP in the cytosol. Uridylate kinase (dUMP) (EC 2.7.4.9), encoded by WP_068472095.1 or WP_075603409.1.
- ATP + DUDP <=> ADP + DUTP in the cytosol. Nucleoside-diphosphate kinase (ATP:dUDP) (EC 2.7.4.6), encoded by WP_075603681.1.
- DCTP + H2O => DCMP + H+ + Diphosphate in the cytosol. Nucleoside triphosphate pyrophosphorylase (dctp) (EC 3.6.1.65), encoded by WP_068472360.1.
- DCMP + H2O => Deoxycytidine + Phosphate in the cytosol. 5'-nucleotidase (dCMP) (EC 3.1.3.89), encoded by WP_075601655.1 or WP_075602867.1.
- Deoxycytidine + H+ + H2O => Deoxyuridine + Ammonium in the cytosol. Deoxycytidine deaminase (EC 3.5.4.5), encoded by WP_068471544.1.
- CTP + H2O => CMP + H+ + Diphosphate in the cytosol. Nucleoside triphosphate pyrophosphorylase (ctp) (EC 3.6.1.8), encoded by WP_068472360.1.
- CTP + Reduced thioredoxin => DCTP + H2O + Oxidized thioredoxin in the cytosol. Ribonucleoside triphosphate reductase  CTP (EC 1.17.4.2), encoded by WP_075603746.1.
- 2 GTP => 2 Diphosphate + Cyclic diguanosine monophosphate in the cytosol. Diguanylate cyclase, encoded by WP_068471552.1 or WP_068473822.1 or WP_068474468.1 or WP_075602263.1 or WP_075603321.1 or WP_075603903.1.
- GTP + H+ + H2O => Ammonium + XTP in the cytosol. GTP amine hydrolysis (spontaneous), spontaneous (no gene).
- H2O + XTP => H+ + Diphosphate + Xanthosine 5'-phosphate in the cytosol. Nucleoside triphosphate pyrophosphorylase (xtp) (EC 3.6.1.66), encoded by WP_068474784.1.
- H2O + Xanthosine 5'-phosphate => Phosphate + Xanthosine in the cytosol. 5'-nucleotidase (XMP) (EC 3.1.3.5), encoded by WP_075601655.1 or WP_075602866.1 or WP_075602867.1.
- H2O + 5-Phosphoguanylyl(3->5)guanosine => 2 GMP + H+ in the cytosol. Linear diguanylate phosphodiesterase, no gene assigned.
- ATP + GDP <=> ADP + GTP in the cytosol. Nucleoside-diphosphate kinase (ATP:GDP) (EC 2.7.4.6), encoded by WP_075603681.1.
- ATP + UDP <=> ADP + UTP in the cytosol. Nucleoside-diphosphate kinase (ATP:UDP) (EC 2.7.4.6), encoded by WP_075603681.1.
- H2O + UTP => H+ + Diphosphate + UMP in the cytosol. Nucleoside triphosphate pyrophosphorylase (utp) (EC 3.6.1.8), encoded by WP_068472360.1.
- Reduced thioredoxin + UTP => DUTP + H2O + Oxidized thioredoxin in the cytosol. Ribonucleoside triphosphate reductase  UTP (EC 1.17.4.2), encoded by WP_075603746.1.
- ATP + H+ + Nicotinate D-ribonucleotide <=> Deamino-NAD+ + Diphosphate in the cytosol. Nicotinate-nucleotide adenylyltransferase (EC 2.7.7.18), encoded by WP_068472507.1.
- H2O + UMP => Phosphate + Uridine in the periplasm. 5'-nucleotidase (UMP) (EC 3.1.3.5), encoded by WP_075602866.1.
- CMP + H2O => Cytidine + Phosphate in the cytosol. 5'-nucleotidase (CMP) (EC 3.1.3.91), encoded by WP_075601655.1 or WP_075602866.1 or WP_075602867.1.
- Cytidine + H+ + H2O => Ammonium + Uridine in the cytosol. Cytidine deaminase (EC 3.5.4.5), encoded by WP_068471544.1.
- ATP + Cytidine => ADP + CMP + H+ in the cytosol. ATP:cytidine 5'-phosphotransferase (EC 2.7.1.48), encoded by WP_075603514.1.
- Cytidine + GTP => CMP + GDP + H+ in the cytosol. Cytidine kinase (GTP) (EC 2.7.1.48), encoded by WP_075601752.1 or WP_075603514.1.
- AMP + H2O => Adenosine + Phosphate in the cytosol. 5'-nucleotidase (AMP) (EC 3.1.3.5), encoded by WP_075601655.1 or WP_075602866.1 or WP_075602867.1.
- Adenosine + ATP => ADP + AMP + H+ in the cytosol. Adenosine kinase (EC 2.7.1.74), encoded by WP_075602696.1 or WP_075603219.1.
- GTP + H2O => GDP + H+ + Phosphate in the cytosol. Nucleoside-triphosphatase (GTP) (EC 3.6.5.6), encoded by WP_068474071.1.
- GTP + H2O => GMP + H+ + Diphosphate in the cytosol. Nucleoside triphosphate pyrophosphorylase (gtp) (EC 3.6.1.8), encoded by WP_068472360.1.
- ATP + H2O => AMP + H+ + Diphosphate in the cytosol. Nucleoside triphosphate pyrophosphorylase (atp) (EC 3.6.1.8), encoded by WP_068472360.1.
- ADP + Reduced thioredoxin => DADP + H2O + Oxidized thioredoxin in the cytosol. Ribonucleoside-diphosphate reductase (ADP) (EC 1.17.4.1), encoded by WP_075603406.1 or WP_075603523.1 or (WP_075601970.1 and WP_075601971.1) or (WP_068471731.1 and WP_075601970.1 and WP_075601971.1) or (WP_075601970.1 and WP_075601971.1 and WP_075603406.1).
- ATP + DAMP <=> ADP + DADP in the cytosol. Deoxyadenylate kinase (EC 2.7.4.3), encoded by WP_068471730.1 or WP_075603219.1.
- ATP + DADP <=> ADP + DATP in the cytosol. Nucleoside-diphosphate kinase (ATP:dADP) (EC 2.7.4.6), encoded by WP_075603681.1.
- DATP + H+ + H2O => DITP + Ammonium in the cytosol. DATP amine hydrolysis (spontaneous), spontaneous (no gene).
- DITP + H2O => DIMP + H+ + Diphosphate in the cytosol. Nucleoside triphosphate pyrophosphorylase (ditp) (EC 3.6.1.66), encoded by WP_068472360.1 or WP_068474784.1.
- DIMP + H2O => Deoxyinosine + Phosphate in the cytosol. 5'-nucleotidase (dIMP), no gene assigned.
- DATP + H2O => DAMP + H+ + Diphosphate in the cytosol. Nucleoside triphosphate pyrophosphorylase (datp) (EC 3.6.1.19), encoded by WP_068472360.1.
- DAMP + H2O => Deoxyadenosine + Phosphate in the cytosol. 5'-nucleotidase (dAMP) (EC 3.1.3.89), encoded by WP_075601655.1 or WP_075602867.1.
- GDP + Reduced thioredoxin => DGDP + H2O + Oxidized thioredoxin in the cytosol. Ribonucleoside-diphosphate reductase (GDP) (EC 1.17.4.1), encoded by WP_075603406.1 or WP_075603523.1 or (WP_075601970.1 and WP_075601971.1) or (WP_068471731.1 and WP_075601970.1 and WP_075601971.1) or (WP_075601970.1 and WP_075601971.1 and WP_075603406.1).
- ATP + DGMP <=> ADP + DGDP in the cytosol. Deoxyguanylate kinase (dGMP:ATP) (EC 2.7.4.8), encoded by WP_068472382.1.
- ATP + DGDP <=> ADP + DGTP in the cytosol. Nucleoside-diphosphate kinase (ATP:dGDP) (EC 2.7.4.6), encoded by WP_075603681.1.
- DGTP + H2O => DGMP + H+ + Diphosphate in the cytosol. Nucleoside triphosphate pyrophosphorylase (dgtp) (EC 3.6.1.19), encoded by WP_068472360.1.
- DGMP + H2O => Deoxyguanosine + Phosphate in the cytosol. 5'-nucleotidase (dGMP) (EC 3.1.3.89), encoded by WP_075601655.1 or WP_075602867.1.
- DGTP + H2O => Deoxyguanosine + Inorganic triphosphate in the cytosol. Nucleoside triphosphate tripolyhydrolase (EC 3.1.5.1), encoded by WP_083634371.1.
- Reduced thioredoxin + UDP => DUDP + H2O + Oxidized thioredoxin in the cytosol. Ribonucleoside-diphosphate reductase (UDP) (EC 1.17.4.1), encoded by WP_075603406.1 or WP_075603523.1 or (WP_075601970.1 and WP_075601971.1) or (WP_068471731.1 and WP_075601970.1 and WP_075601971.1) or (WP_075601970.1 and WP_075601971.1 and WP_075603406.1).
- ATP + Reduced thioredoxin => DATP + H2O + Oxidized thioredoxin in the cytosol. Ribonucleoside triphosphate reductase  ATP (EC 1.17.4.2), encoded by WP_075603746.1.
- GTP + Reduced thioredoxin => DGTP + H2O + Oxidized thioredoxin in the cytosol. Ribonucleoside triphosphate reductase  GTP (EC 1.17.4.2), encoded by WP_075603746.1.
- GTP + Flavodoxin (reduced) - obsolete => DGTP + H2O + Flavodoxin (oxidized) - obsolete in the cytosol. Ribonucleoside-triphosphate reductase (GTP) (flavodoxin), no gene assigned.